Organism: Phyllostachys edulis
Source: MapMan bin assignment (PLAZA 5.0)

Precursor exporter (1):
PH02Gene13944

MapMan bin: Cell wall organisation > sporopollenin > export
Identifier: 21.8.2
Parent bin: Cell wall organisation > sporopollenin
Child terms with annotated genes: Cell wall organisation > sporopollenin > export > sporopollenin precursor exporter (1)
